# mRNA surveillance pathway - Leptinotarsa decemlineata (Colorado potato beetle)
KEGG pathway ldc03015
Organism: Leptinotarsa decemlineata (Colorado potato beetle) (Eukaryotes > Animals > Insects > Coleoptera)
Projected from a reference pathway through KEGG orthologs, so not all of it need apply to this organism.
Class: Genetic Information Processing > Translation

[Interactions and regulation (reference wiring, genes placed by orthology)]
  Cbp80/111504145 [NCBP1] binds 111503712 [NCBP2]/111508200 [NCBP2]/111511528 [NCBP2] and 111503207 [UPF1].
  Cpsf5 binds 111511760 [CPSF6_7].
  cbc/111509096 [CLP1] binds Pcf11/111515311 [PCF11].
  The complex of Fip1 + Cpsf73 + CPSF2 + CPSF1 + Cpsf4 binds the complex of Wdr33 + Wdr82 + 111510246 [PPP1C]/111512654 [PPP1C]/111518276 [PPP1C] + Ssu72/111502640 [SSU72].
  111504183 [NXF]/111511758 [NXF]/111512202 [NXF] binds Nxt1.
  Sym binds the complex of CstF50 + CstF64 + su(f).
  msi/Rbp6/Hrb27C binds 111507167 [PABPC]/111509424 [PABPC]/111517394 [PABPC].
  eRF1 binds the complex of 111503207 [UPF1] + Upf2 + Upf3.
  The complex of 111503207 [UPF1] + Upf2 + Upf3 binds eRF3.
  eRF3 binds 111507167 [PABPC]/111509424 [PABPC]/111517394 [PABPC].
  nonC binds mts group (mts, tws, wrd, wdb, 111505800 [PPP2R1], 111517039 [PPP2R1], 111506957 [PPP2R3], 111514183 [PPP2R3]) and 111504852 [SMG7].
  nonC activates 111503207 [UPF1] by phosphorylation and binding.
  111504852 [SMG7] binds Smg5 and 111503207 [UPF1].
  Smg5 binds 111503207 [UPF1].
  mts group binds Smg5 and 111503297 [SMG6].
  111503297 [SMG6] binds 111503207 [UPF1].
  HBS1 binds pelo.

[Genes]
  111504145: nuclear cap-binding protein subunit 1-like [K12882]
  Cbp80 (111512811): nuclear cap-binding protein subunit 1 [K12882]
  111503712: nuclear cap-binding protein subunit 2-like [K12883]
  111508200: nuclear cap-binding protein subunit 2-like [K12883]
  111511528: nuclear cap-binding protein subunit 2 [K12883]
  Upf3 (111507174): regulator of nonsense transcripts 3B [K14328]
  tsu (111517629): RNA-binding protein 8A [K12876]
  mago (111510159): protein mago nashi [K12877]
  btz (111507095): uncharacterized protein LOC111507095 [K14323]
  111504386: eukaryotic initiation factor 4A-III-like [K13025; EC 5.6.2.7]
  Bin1 (111518287): histone deacetylase complex subunit SAP18 [K14324]
  Pnn (111502565): pinin [K13114]
  Acn (111513924): apoptotic chromatin condensation inducer in the nucleus isoform X1 [K12875]
  RnpS1 (111504602): RNA-binding protein with serine-rich domain 1-A isoform X1 [K14325]
  Ref1 (111508434): THO complex subunit 4-like [K12881]
  111513491: THO complex subunit 4-like [K12881]
  111515653: DEAD-box helicase Dbp80 [K18655; EC 5.6.2.7]
  Gle1 (111508990): nucleoporin GLE1 [K18723]
  111504183: nuclear RNA export factor 1-like [K14284]
  111511758: uncharacterized protein LOC111511758 [K14284]
  111512202: nuclear RNA export factor 1-like [K14284]
  Nxt1 (111503847): NTF2-related export protein [K14285]
  111502772: ATP-dependent RNA helicase WM6-like [K12812; EC 5.6.2.7]
  111506764: ATP-dependent RNA helicase WM6 [K12812; EC 5.6.2.7]
  111510082: ATP-dependent RNA helicase WM6-like [K12812; EC 5.6.2.7]
  111510083: ATP-dependent RNA helicase WM6-like [K12812; EC 5.6.2.7]
  111511343: ATP-dependent RNA helicase WM6-like [K12812; EC 5.6.2.7]
  111515798: ATP-dependent RNA helicase WM6-like [K12812; EC 5.6.2.7]
  Pym (111517400): partner of Y14 and mago [K14294]
  Srrm1 (111508935): serine/arginine repetitive matrix protein 1 isoform X1 [K13171]
  111513901: mRNA-capping enzyme [K13917; EC 2.7.7.50, 3.6.1.74]
  111511816: RNA-binding protein cabeza [K13098]
  111508234: TAR DNA-binding protein 43-like isoform X1 [K23600]
  111508236: TAR DNA-binding protein 43-like [K23600]
  Pabp2 (111508460): polyadenylate-binding protein 2 isoform X1 [K14396]
  Cpsf5 (111515778): cleavage and polyadenylation specificity factor subunit 5 [K14397]
  111511760: cleavage and polyadenylation specificity factor subunit CG7185 [K14398]
  hrg (111508438): poly(A) polymerase type 3-like [K14376; EC 2.7.7.19]
  111508443: LOW QUALITY PROTEIN: poly(A) polymerase type 3-like [K14376; EC 2.7.7.19]
  cbc (111506744): protein CLP1 homolog [K14399; EC 2.7.1.78]
  111509096: protein CLP1 homolog [K14399; EC 2.7.1.78]
  Pcf11 (111512617): pre-mRNA cleavage complex 2 protein Pcf11-like [K14400]
  111515311: uncharacterized protein LOC111515311 [K14400]
  CPSF1 (111511611): cleavage and polyadenylation specificity factor subunit 1 [K14401]
  CPSF2 (111502527): probable cleavage and polyadenylation specificity factor subunit 2 isoform X1 [K14402]
  Cpsf73 (111514009): cleavage and polyadenylation specificity factor 73-like [K14403; EC 3.1.27.-]
  Cpsf4 (111511101): cleavage and polyadenylation specificity factor subunit 4 [K14404]
  Fip1 (111510711): pre-mRNA 3'-end-processing factor FIP1 isoform X1 [K14405]
  Wdr33 (111508290): pre-mRNA 3' end processing protein WDR33 [K15542]
  Wdr82 (111508930): WD repeat-containing protein 82 [K14962]
  111510246: serine/threonine-protein phosphatase alpha-2 isoform-like isoform X1 [K06269; EC 3.1.3.16]
  111512654: serine/threonine-protein phosphatase PP1-beta catalytic subunit [K06269; EC 3.1.3.16]
  111518276: serine/threonine-protein phosphatase alpha-2 isoform [K06269; EC 3.1.3.16]
  Ssu72 (111502639): RNA polymerase II subunit A C-terminal domain phosphatase SSU72-like [K15544; EC 3.1.3.16]
  111502640: RNA polymerase II subunit A C-terminal domain phosphatase SSU72-like [K15544; EC 3.1.3.16]
  CstF50 (111506047): cleavage stimulation factor subunit 1 [K14406]
  CstF64 (111513636): cleavage stimulation factor subunit 2-like [K14407]
  su(f) (111514582): protein suppressor of forked [K14408]
  Sym (111517215): LOW QUALITY PROTEIN: symplekin [K06100]
  msi (111505322): RNA-binding protein Musashi homolog 2 isoform X1 [K14411]
  Rbp6 (111510542): RNA-binding protein Musashi homolog Rbp6-like [K14411]
  Hrb27C (111510834): heterogeneous nuclear ribonucleoprotein 27C [K14411]
  111507167: polyadenylate-binding protein 4-like [K13126]
  111509424: polyadenylate-binding protein 1-like [K13126]
  111517394: polyadenylate-binding protein 4-like [K13126]
  eRF1 (111509168): eukaryotic peptide chain release factor subunit 1 [K03265]
  eRF3 (111515362): eukaryotic peptide chain release factor GTP-binding subunit ERF3A [K03267]
  111503207: regulator of nonsense transcripts 1 homolog [K14326; EC 5.6.2.5, 5.6.2.3]
  Upf2 (111508696): regulator of nonsense transcripts 2 [K14327]
  nonC (111503196): serine/threonine-protein kinase SMG1 [K08873; EC 2.7.11.1]
  111504852: protein SMG7-like [K14409]
  Smg5 (111509930): protein SMG5 [K11125]
  111503297: uncharacterized protein MAL13P1.304-like isoform X1 [K11124; EC 3.1.-.-]
  mts (111511599): serine/threonine-protein phosphatase 2A catalytic subunit beta isoform [K04382; EC 3.1.3.16]
  111505800: serine/threonine-protein phosphatase PP2A 65 kDa regulatory subunit-like [K03456]
  111517039: serine/threonine-protein phosphatase 2A 65 kDa regulatory subunit A alpha isoform isoform X1 [K03456]
  tws (111507218): serine/threonine-protein phosphatase 2A 55 kDa regulatory subunit B alpha isoform [K04354]
  111506957: serine/threonine-protein phosphatase 2A regulatory subunit B'' subunit gamma-like [K11583]
  111514183: uncharacterized protein LOC111514183 isoform X1 [K11583]
  wrd (111507114): serine/threonine-protein phosphatase 2A 56 kDa regulatory subunit gamma isoform [K11584]
  wdb (111510789): serine/threonine-protein phosphatase 2A 56 kDa regulatory subunit epsilon isoform [K11584]
  HBS1 (111508943): HBS1-like protein isoform X1 [K14416]
  pelo (111501976): protein pelota [K06965]
